Endocytosis - Spodoptera litura (tobacco cutworm)
KEGG pathway sliu04144
Organism: Spodoptera litura (tobacco cutworm) (Eukaryotes > Animals > Insects > Lepidoptera)
The steps and any description are KEGG's general ones. This genome's genes are matched to them by orthology.
Class: Cellular Processes > Transport and catabolism

Endocytosis is a mechanism for cells to remove ligands, nutrients, and plasma membrane (PM) proteins, and lipids from the cell surface, bringing them into the cell interior. Transmembrane proteins entering through clathrin-dependent endocytosis (CDE) have sequences in their cytoplasmic domains that bind to the APs (adaptor-related protein complexes) and enable their rapid removal from the PM. In addition to APs and clathrin, there are numerous accessory proteins including dynamin. Depending on the various proteins that enter the endosome membrane, these cargoes are sorted to distinct destinations. Some cargoes, such as nutrient receptors, are recycled back to the PM. Ubiquitylated membrane proteins, such as activated growth-factor receptors, are sorted into intraluminal vesicles and eventually end up in the lysosome lumen via multivesicular endosomes (MVEs). There are distinct mechanisms of clathrin-independent endocytosis (CIE) depending upon the cargo and the cell type.

[Interactions and regulation (reference wiring, genes placed by orthology)]
* babo phosphorylates Smox.
* The complex of EndoA/111362866 [SH3GL] + Cbl binds Egfr/torso/LOC111356704.
* lqf binds Egfr/torso/LOC111356704.
* Cbl group (Cbl, Nedd4, elgi, Smurf, Su(dx), LOC111357426, 111358584 [TRAF6]) ubiquitinates Egfr/torso/LOC111356704.
* Src64B phosphorylates LOC111353013.
* Vps45 binds Rbsn-5.
* Rbsn-5 binds 111348714 [EHD1].
* 111348714 [EHD1] binds Rip11.
* Rip11 binds Rab11.
* Vps60 binds 111355973 [VPS4].
* 111355973 [VPS4] binds Vta1.
* LOC111351509 binds shrb.
* Chmp1 binds the complex of 111355973 [VPS4] + Vta1 and Vps2/CHMP2B.

[Genes]
* Arf51F (111353374): ADP-ribosylation factor 6 [K07941]
* 111350009: phosphatidylinositol 4-phosphate 5-kinase type-1 gamma isoform X1 [K00889; EC 2.7.1.68]
* Pld (111358313): phospholipase D2 isoform X1 [K01115; EC 3.1.4.4]
* 111362033: dynamin isoform X1 [K01528; EC 3.6.5.5]
* Chc (111360051): clathrin heavy chain [K04646]
* 111363069: AP-2 complex subunit alpha-like [K11824]
* AP-2alpha (111364942): AP-2 complex subunit alpha-like [K11824]
* AP-2mu (111347862): AP-2 complex subunit mu [K11826]
* AP-2sigma (111350666): AP-2 complex subunit sigma [K11827]
* babo (111360526): TGF-beta receptor type-1-like isoform X1 [K04674; EC 2.7.11.30]
* Smox (111350025): mothers against decapentaplegic homolog 3 isoform X1 [K23605]
* Egfr (111361028): epidermal growth factor receptor isoform X1 [K04361; EC 2.7.10.1]
* torso (111350568): tyrosine-protein kinase receptor torso-like isoform X1 [K05093; EC 2.7.10.1]
* LOC111356704 (111356704): insulin-like receptor [K05087; EC 2.7.10.1]
* Cbl (111357977): E3 ubiquitin-protein ligase CBL-B-B isoform X1 [K04707; EC 2.3.2.27]
* EndoA (111354931): endophilin-A-like isoform X1 [K11247]
* 111362866: endophilin-A-like isoform X1 [K11247]
* Amph (111355515): myc box-dependent-interacting protein 1 isoform X1 [K12562]
* lqf (111359816): epsin-2 isoform X1 [K12471]
* Nedd4 (111349008): E3 ubiquitin-protein ligase Nedd-4 isoform X1 [K10591; EC 2.3.2.26]
* LOC111357426 (111357426): E3 ubiquitin-protein ligase Mdm2-like isoform X1 [K06643; EC 2.3.2.27]
* 111358584: TNF receptor-associated factor 6 [K03175; EC 2.3.2.27]
* elgi (111349651): E3 ubiquitin-protein ligase NRDP1 [K11981; EC 2.3.2.27]
* Smurf (111359400): E3 ubiquitin-protein ligase SMURF1 [K04678; EC 2.3.2.26]
* Su(dx) (111352407): E3 ubiquitin-protein ligase Su(dx) [K05633; EC 2.3.2.26]
* 111354189: low density lipoprotein receptor adapter protein 1-B-like [K12474]
* Dab (111349332): LOW QUALITY PROTEIN: protein disabled [K12475]
* Gprk1 (111364977): G protein-coupled receptor kinase 1 isoform X1 [K00910; EC 2.7.11.15]
* Gprk2 (111357062): G protein-coupled receptor kinase 2 isoform X1 [K08291; EC 2.7.11.16]
* krz (111353025): beta-arrestin-1 isoform X1 [K04439]
* 111353489: beta-arrestin-1-like isoform X1 [K04439]
* 111356896: wiskott-Aldrich syndrome protein-like [K23612]
* Arp2 (111357987): actin-related protein 2 [K17260]
* Arp3 (111348697): actin-related protein 3 [K18584]
* Arpc1 (111358732): actin-related protein 2/3 complex subunit 1A [K05757]
* Arpc2 (111353861): actin-related protein 2/3 complex subunit 2 [K05758]
* Arpc3A (111360151): actin-related protein 2/3 complex subunit 3 [K05756]
* Arpc4 (111359954): actin-related protein 2/3 complex subunit 4 [K05755]
* Arpc5 (111352460): actin-related protein 2/3 complex subunit 5 [K05754]
* 111349289: heat shock protein 68-like [K03283]
* Hsc70-4 (111355362): heat shock 70 kDa protein cognate 4 [K03283]
* 111355952: heat shock protein 68-like [K03283]
* 111359902: major heat shock 70 kDa protein Ab-like [K03283]
* 111360058: putative heat shock 70 kDa protein 7 [K03283]
* 111362346: heat shock protein 68-like [K03283]
* 111362356: major heat shock 70 kDa protein Ab [K03283]
* 111362365: heat shock protein 68-like [K03283]
* 111363016: major heat shock 70 kDa protein Ba-like [K03283]
* SWIP (111348176): WASH complex subunit 4 [K18465]
* Strump (111358752): WASH complex subunit 5 [K18464]
* FAM21 (111354801): WASH complex subunit 2A [K18462]
* 111359376: WASH complex subunit 1-like [K18461]
* CCDC53 (111348072): WASH complex subunit 3 [K18463]
* cpa (111348403): F-actin-capping protein subunit alpha [K10364]
* cpb (111354010): F-actin-capping protein subunit beta [K10365]
* Vps29 (111360108): vacuolar protein sorting-associated protein 29 [K18467]
* Vps26 (111357881): vacuolar protein sorting-associated protein 26B-like [K18466]
* Vps35 (111350808): vacuolar protein sorting-associated protein 35 isoform X1 [K18468]
* Snx3 (111357461): sorting nexin-12 [K17918]
* 111348750: ubiquitin carboxyl-terminal hydrolase 8 isoform X1 [K11839; EC 3.4.19.12]
* 111355715: STAM-binding protein-like [K11866; EC 3.4.19.12]
* 111352549: ras-related protein Rab-7a [K07897; EC 3.6.5.2]
* Rab7 (111352557): ras-related protein Rab-7a [K07897; EC 3.6.5.2]
* Hrs (111359702): hepatocyte growth factor-regulated tyrosine kinase substrate [K12182]
* TSG101 (111360911): tumor susceptibility gene 101 protein [K12183]
* Mvb12 (111353982): uncharacterized protein LOC111353982 [K12186]
* Vps28 (111351140): vacuolar protein sorting-associated protein 28 homolog [K12184]
* 111354779: vacuolar protein sorting-associated protein 37A [K12185]
* Vps37B (111360319): vacuolar protein sorting-associated protein 37B [K12185]
* lsn (111354363): vacuolar-sorting protein SNF8 [K12188]
* Vps36 (111358325): vacuolar protein-sorting-associated protein 36 [K12190]
* Vps20 (111359300): charged multivesicular body protein 6-A [K12195]
* shrb (111364761): charged multivesicular body protein 4b [K12194]
* Vps24 (111357156): charged multivesicular body protein 3 [K12193]
* Vps2 (111354584): charged multivesicular body protein 2a [K12191]
* CHMP2B (111347989): charged multivesicular body protein 2b [K12192]
* LOC111351509 (111351509): charged multivesicular body protein 7 [K15053]
* 111355973: vacuolar protein sorting-associated protein 4A [K12196]
* Vta1 (111363199): vacuolar protein sorting-associated protein VTA1 homolog [K12199]
* Chmp1 (111349147): charged multivesicular body protein 1b [K12197]
* Vps60 (111355731): charged multivesicular body protein 5 [K12198]
* Ist1 (111349228): IST1 homolog isoform X1 [K19476]
* LOC111350073 (111350073): maspardin-like [K19367]
* Snx1 (111362203): sorting nexin-2 [K17917]
* 111354712: sorting nexin-32-like [K17920]
* 111354713: sorting nexin-6-like [K17920]
* Src64B (111358793): tyrosine-protein kinase Src64B [K05704; EC 2.7.10.2]
* Rho1 (111349854): ras-like GTP-binding protein Rho1 isoform X1 [K04513]
* LOC111353013 (111353013): caveolin-3-like [K12959]
* Rab5 (111352211): ras-related protein Rab-5B isoform X1 [K07888]
* Rbpn-5 (111347943): rab GTPase-binding effector protein 1 isoform X1 [K12480]
* Rbsn-5 (111351775): rabenosyn-5 [K12481]
* LOC111355909 (111355909): RUN and FYVE domain-containing protein 2 isoform X1 [K12482]
* 111348714: EH domain-containing protein 3 [K12483]
* Vps45 (111360344): vacuolar protein sorting-associated protein 45 [K12479]
* 111362857: sorting nexin-4-like [K17919]
* Rab10 (111358792): ras-related protein Rab-10 [K07903]
* Rab8 (111350191): ras-related protein Rab-8A isoform X1 [K07901]
* Rab35 (111360002): ras-related protein Rab-35 [K07876]
* Rab11 (111355917): ras-related protein Rab-11A [K07904]
* Rip11 (111353604): rab11 family-interacting protein 2 [K12484]
* Khc (111351539): kinesin heavy chain [K10396; EC 5.6.1.3]
* nuf (111359229): rab11 family-interacting protein 4B isoform X1 [K12485]
* baz (111351603): partitioning defective 3 homolog isoform X1 [K04237]
* par-6 (111351021): partitioning defective protein 6 [K06093]
* aPKC (111353978): atypical protein kinase [K06069; EC 2.7.11.13]
